Tetrapyrrole biosynthesis I

Organism: Trifolium pratense
Source: Plant Reactome R-TPR-4827054; GO: tetrapyrrole biosynthetic process (GO:0033014)

Inferred computationally, by protein orthology, from the curated rice pathway; names of forms and residue numbers follow that pathway's proteins.

Parent pathway: Cofactor biosyntheses

Steps, following the curated links (steps without a link are placed after those that make their inputs):

Step 1. hydroxymethylbilane synthase
4 PBG + H2O => 4 NH3 + HMBL
Compartment: plastid stroma
Catalyst: Tp57577_TGAC_v2_gene11683, hydroxymethylbilane synthase activity (EC 2.5.1.61)
Where:
  PBG = porphobilinogen(1-)
  HMBL = preuroporphyrinogen(8-)
Next: step 2

Step 2. uroporphyrinogen-III synthase
HMBL => H2O + uroporphyrinogen-III
Compartment: plastid stroma
Catalyst: LOC123917375, uroporphyrinogen-III synthase activity (EC 4.2.1.75)

Step 3. glutamate-1-semialdehyde 2,1-aminomutase
glutamate-1-semialdehyde => 5-amino-levulinate
Compartment: plastid stroma
Catalyst: LOC123897558, glutamate-1-semialdehyde 2,1-aminomutase activity (EC 5.4.3.8)
Where:
  glutamate-1-semialdehyde = (S)-4-amino-5-oxopentanoic acid
  5-amino-levulinate = 5-ammoniolevulinate

Participating genes (3): LOC123897558, LOC123917375, Tp57577_TGAC_v2_gene11683